MapMan bin: Polyamine metabolism > putrescine biosynthesis > plastidial/nuclear pathway > agmatine iminohydrolase
Species: Zoysia japonica ssp. nagirizaki
Database: MapMan bin assignment (PLAZA 5.0)
Identifier: 8.1.1.2
Parent bin: Polyamine metabolism > putrescine biosynthesis > plastidial/nuclear pathway

Genes assigned to this bin (3):
- Zjn_sc00006.1.g01190.1.sm.mkhc
- Zjn_sc00194.1.g00170.1.sm.mk
- Zjn_sc00194.1.g00180.1.sm.mkhc
